Naphthalene degradation - Marinovum algicola
KEGG pathway malg00626
Organism: Marinovum algicola (Prokaryotes > Bacteria > Alphaproteobacteria > Marinovum)
Derived from the reference map by orthology, which does not show that the pathway is active here.
Class: Metabolism > Xenobiotics biodegradation and metabolism

## Reactions
1-Hydroxymethylnaphthalene => 1-Naphthaldehyde. 1-Hydroxymethylnaphthalene + NAD+ <=> 1-Naphthaldehyde + NADH + H+ (R06917, EC 1.1.1.1). Catalysed by S-(hydroxymethyl)glutathione dehydrogenase / alcohol dehydrogenase: MALG_01134.
(2-Naphthyl)methanol => 2-Naphthaldehyde. (2-Naphthyl)methanol + NAD+ <=> 2-Naphthaldehyde + NADH + H+ (R06927, EC 1.1.1.1). Catalysed by S-(hydroxymethyl)glutathione dehydrogenase / alcohol dehydrogenase: MALG_01134.
